A KEGG organism pathway
Organism: Leuconostoc gelidum JB7 (Prokaryotes > Bacteria > Bacilli > Leuconostoc)
Genes are placed on KEGG's reference pathway by orthology. The organism may not use every step.

Reaction sequence 1:
1) Glycerone phosphate <=> D-Glyceraldehyde 3-phosphate. D-Glyceraldehyde 3-phosphate <=> Glycerone phosphate (R01015, EC 5.3.1.1). Catalysed by triosephosphate isomerase (TIM): C269_02255, tpiA (C269_08030).
2) D-Glyceraldehyde 3-phosphate <=> 3-Phospho-D-glyceroyl phosphate. D-Glyceraldehyde 3-phosphate + Orthophosphate + NAD+ <=> 3-Phospho-D-glyceroyl phosphate + NADH + H+ (R01061, EC 1.2.1.12). Catalysed by glyceraldehyde 3-phosphate dehydrogenase (phosphorylating): C269_07520.
3) 3-Phospho-D-glyceroyl phosphate <=> 3-Phospho-D-glycerate. ATP + 3-Phospho-D-glycerate <=> ADP + 3-Phospho-D-glyceroyl phosphate (R01512, EC 2.7.2.3). Catalysed by phosphoglycerate kinase: C269_08370.
4) 3-Phospho-D-glycerate <=> 2-Phospho-D-glycerate. 2-Phospho-D-glycerate <=> 3-Phospho-D-glycerate (R01518, EC 5.4.2.11). Catalysed by 2,3-bisphosphoglycerate-dependent phosphoglycerate mutase: C269_05435, C269_06590, C269_08060.
5) 2-Phospho-D-glycerate <=> Phosphoenolpyruvate. 2-Phospho-D-glycerate <=> Phosphoenolpyruvate + H2O (R00658, EC 4.2.1.11). Catalysed by enolase 1/2/3: eno (C269_08000).
6) Phosphoenolpyruvate => Pyruvate. ATP + Pyruvate <=> ADP + Phosphoenolpyruvate (R00200, EC 2.7.1.40). Catalysed by pyruvate kinase: C269_05475.

Reaction sequence 2:
1) Pyruvate + Thiamin diphosphate => 2-(alpha-Hydroxyethyl)thiamine diphosphate. Pyruvate + Thiamin diphosphate <=> 2-(alpha-Hydroxyethyl)thiamine diphosphate + CO2 (R00014, EC 1.2.4.1). Catalysed by pyruvate dehydrogenase E1 component subunit alpha: C269_06895; pyruvate dehydrogenase E1 component subunit beta: C269_06890.
2) 2-(alpha-Hydroxyethyl)thiamine diphosphate + Enzyme N6-(lipoyl)lysine <=> [Dihydrolipoyllysine-residue acetyltransferase] S-acetyldihydrolipoyllysine + Thiamin diphosphate (R03270, EC 1.2.4.1). Catalysed by pyruvate dehydrogenase E1 component subunit alpha: C269_06895; pyruvate dehydrogenase E1 component subunit beta: C269_06890.
3) [Dihydrolipoyllysine-residue acetyltransferase] S-acetyldihydrolipoyllysine <=> Acetyl-CoA + Enzyme N6-(dihydrolipoyl)lysine. Acetyl-CoA + Enzyme N6-(dihydrolipoyl)lysine <=> CoA + [Dihydrolipoyllysine-residue acetyltransferase] S-acetyldihydrolipoyllysine (R02569, EC 2.3.1.12). Catalysed by pyruvate dehydrogenase E2 component (dihydrolipoyllysine-residue acetyltransferase): C269_06885.
Alternative to steps 1-3: Pyruvate => Acetyl-CoA. Pyruvate + CoA + NAD+ <=> Acetyl-CoA + CO2 + NADH + H+ (R00209, EC 1.2.1.104). Catalysed by pyruvate dehydrogenase E1 component subunit alpha: C269_06895; pyruvate dehydrogenase E1 component subunit beta: C269_06890; dihydrolipoyl dehydrogenase: C269_06880; pyruvate dehydrogenase E2 component (dihydrolipoyllysine-residue acetyltransferase): C269_06885.
4) Enzyme N6-(dihydrolipoyl)lysine <=> Enzyme N6-(lipoyl)lysine. Enzyme N6-(dihydrolipoyl)lysine + NAD+ <=> Enzyme N6-(lipoyl)lysine + NADH + H+ (R07618, EC 1.8.1.4). Catalysed by dihydrolipoyl dehydrogenase: C269_06880.

Reaction sequence 3 (genes listed for only part of it):
1) alpha-D-Glucose => alpha-D-Glucose 6-phosphate. ATP + alpha-D-Glucose <=> ADP + alpha-D-Glucose 6-phosphate (R01786, EC 2.7.1.2). Catalysed by glucokinase: C269_03655.
2) alpha-D-Glucose 6-phosphate <=> D-Fructose 6-phosphate (R13199, EC 5.3.1.9). Catalysed by glucose-6-phosphate isomerase: C269_07755.
3) D-Fructose 6-phosphate => D-Fructose 1,6-bisphosphate. Reaction R00756 or R05805. No gene is listed for this step.
4) D-Fructose 1,6-bisphosphate <=> Glycerone phosphate + D-Glyceraldehyde 3-phosphate (R01068, EC 4.1.2.13). Catalysed by fructose-bisphosphate aldolase, class II: C269_01260.
5) Glycerone phosphate <=> D-Glyceraldehyde 3-phosphate. Reaction R01015 (C269_02255, tpiA), as in step 1 of reaction sequence 1.
6) D-Glyceraldehyde 3-phosphate <=> 3-Phospho-D-glyceroyl phosphate. Reaction R01061 (C269_07520), as in step 2 of reaction sequence 1.
7) 3-Phospho-D-glyceroyl phosphate <=> 3-Phospho-D-glycerate. Reaction R01512 (C269_08370), as in step 3 of reaction sequence 1.
8) 3-Phospho-D-glycerate <=> 2-Phospho-D-glycerate. Reaction R01518 (C269_05435, C269_06590, C269_08060), as in step 4 of reaction sequence 1.
9) 2-Phospho-D-glycerate <=> Phosphoenolpyruvate. Reaction R00658 (eno), as in step 5 of reaction sequence 1.
10) Phosphoenolpyruvate => Pyruvate. Reaction R00200 (C269_05475), as in step 6 of reaction sequence 1.

Further reactions:
alpha-D-Glucose <=> beta-D-Glucose (R01602, EC 5.1.3.3). Catalysed by aldose 1-epimerase: C269_02765.
beta-D-Glucose => beta-D-Glucose 6-phosphate. ATP + beta-D-Glucose <=> ADP + beta-D-Glucose 6-phosphate (R01600, EC 2.7.1.2). Catalysed by glucokinase: C269_03655.
alpha-D-Glucose 6-phosphate <=> beta-D-Glucose 6-phosphate (R02739, EC 5.3.1.9). Catalysed by glucose-6-phosphate isomerase: C269_07755.
alpha-D-Glucose 6-phosphate <=> beta-D-Fructose 6-phosphate (R02740, EC 5.3.1.9). Catalysed by glucose-6-phosphate isomerase: C269_07755.
Acetaldehyde <=> Acetate. Acetaldehyde + NAD+ + H2O <=> Acetate + NADH + H+ (R00710, EC 1.2.1.3). Catalysed by aldehyde dehydrogenase (NAD+): C269_04715.
(S)-Lactate <=> Pyruvate. (S)-Lactate + NAD+ <=> Pyruvate + NADH + H+ (R00703, EC 1.1.1.27). Catalysed by L-lactate dehydrogenase: C269_08675.
Ethanol <=> Acetaldehyde. Ethanol + NAD+ <=> Acetaldehyde + NADH + H+ (R00754, EC 1.1.1.1). Catalysed by acetaldehyde dehydrogenase / alcohol dehydrogenase: C269_00950; alcohol dehydrogenase, propanol-preferring: C269_01345.
D-Glucose 1-phosphate <=> alpha-D-Glucose 6-phosphate (R00959, EC 5.4.2.2). Catalysed by phosphoglucomutase: C269_03200.
Salicin 6-phosphate => beta-D-Glucose 6-phosphate. Salicin 6-phosphate + H2O <=> Salicyl alcohol + beta-D-Glucose 6-phosphate (R05134, EC 3.2.1.86). Catalysed by 6-phospho-beta-glucosidase: C269_00670, C269_02950, C269_08805.
Arbutin 6-phosphate => beta-D-Glucose 6-phosphate. Arbutin 6-phosphate + H2O <=> Hydroquinone + beta-D-Glucose 6-phosphate (R05133, EC 3.2.1.86). Catalysed by 6-phospho-beta-glucosidase: C269_00670, C269_02950, C269_08805.

The pathway described above: Glycolysis / Gluconeogenesis - Leuconostoc gelidum JB7
KEGG pathway lge00010
Class: Metabolism > Carbohydrate metabolism

Modules complete in this genome:
Glycolysis, core module involving three-carbon compounds (M00002)
Pyruvate oxidation, pyruvate => acetyl-CoA (M00307)
